Valine, leucine and isoleucine degradation in Octadecabacter temperatus SB1
Subsystem of EMBL GEMs Octadecabacter temperatus SB1, a genome-scale metabolic model of Octadecabacter temperatus SB1. It holds 3 reactions and 1 gene.
The model file names no subsystems; reactions are grouped by the subsystem or pathway that their identifiers have in BiGG, VMH, KEGG or MetaCyc, so a group may be only a fragment of its pathway.

1. 2 Methylprop 2 enoyl CoA  2 Methylbut 2 enoyl CoA, EC 4.2.1.17
   H2O + Trans-2-Methylbut-2-enoyl-CoA <-> (S)-3-Hydroxy-2-methylbutyryl-CoA  (cytosol)

2. 3 hydroxyacyl CoA dehydrogenase  2 Methylacetoacetyl CoA, EC 1.1.1.35
   NAD+ + (S)-3-Hydroxy-2-methylbutyryl-CoA <-> H+ + NADH + 2-Methyl-3-acetoacetyl-CoA  (cytosol)

3. 2-Methylacetyl-CoA thiolase, EC 2.3.1.9
   CoA + 2-Methyl-3-acetoacetyl-CoA -> Acetyl-CoA + Propanoyl-CoA  (cytosol)
   Genes: WP_049835656.1